# Cyanoamino acid metabolism - Macrococcus animalis
KEGG pathway manm00460
Organism: Macrococcus animalis (Prokaryotes > Bacteria > Bacilli > Macrococcus)
Derived from the reference map by orthology, which does not show that the pathway is active here.
Only part of this genome's gene assignments is listed here.
Class: Metabolism > Metabolism of other amino acids

Reactions:
  Glycine <=> L-Serine. 5,10-Methylenetetrahydrofolate + Glycine + H2O <=> Tetrahydrofolate + L-Serine (R00945, EC 2.1.2.1). Catalysed by glycine hydroxymethyltransferase: glyA (ACMGE9_08040).
